Galactose metabolism in Thiorhodovibrio frisius

Class: Carbohydrate metabolism. Proteins placed by automatic annotation (unreviewed entries).

Member: UDP-glucose 4-epimerase (EC 5.1.3.2). Genes: Thi970DRAFT_03483 (H8Z7M4)
  UDP-alpha-D-glucose = UDP-alpha-D-galactose [RHEA:22168]
